489.7 (emmamglass/ProbioticsAndWomensHealth): Carotenoid biosynthesis
Organism: Neisseria polysaccharea
3 reactions and 2 genes.
The model file names no subsystems; reactions are grouped by the subsystem or pathway that their identifiers have in BiGG, VMH, KEGG or MetaCyc, so a group may be only a fragment of its pathway.
Identifiers like azo:azo1883 are KEGG genes, often of other species, which seem to stand in for this genome's matching genes.

reaction | equation | compartment | EC | gene rule | PMID
rxn27520_c: Prephytoene-Diphosphate Synthase | 2 Geranylgeranyl diphosphate => PPi + H+ + Prephytoene diphosphate | cytosol | 2.5.1.32, 2.5.1.99 | azo:azo1883 or nms:NMBM01240355_1097 | -
rxn28890_c: Prephytoene-Diphosphate Synthase | Prephytoene diphosphate <=> 15-cis-Phytoene + PPi + H+ | cytosol | 2.5.1.32 | azo:azo1883 or nms:NMBM01240355_1097 | -
rxn28382_c: PSase | Prephytoene diphosphate <=> Phytoene + PPi + H+ | cytosol | 2.5.1.32 | azo:azo1883 or nms:NMBM01240355_1097 | -

Genes: azo:azo1883, nms:NMBM01240355_1097